A KEGG organism pathway
Organism: Pleionea litopenaei (Prokaryotes > Bacteria > other Gammaproteobacteria > Pleionea)
Derived from the reference map by orthology, which does not show that the pathway is active here.

[Reaction sequence 1]
(1) L-Serine <=> O-Acetyl-L-serine. L-Serine + Acetyl-CoA <=> O-Acetyl-L-serine + CoA (R00586, EC 2.3.1.30). Catalysed by serine O-acetyltransferase: cysE (Q9312_01470).
(2) O-Acetyl-L-serine + Hydrogen sulfide => L-Cysteine. O-Acetyl-L-serine + Hydrogen sulfide <=> L-Cysteine + Acetate (R00897, EC 2.5.1.47). Catalysed by cysteine synthase: cysK (Q9312_04840).

[Reaction sequence 2]
(1) L-Serine + L-Homocysteine => L-Cystathionine. L-Serine + L-Homocysteine <=> L-Cystathionine + H2O (R01290, EC 4.2.1.22). Catalysed by cystathionine beta-synthase: Q9312_04690.
(2) L-Cystathionine <=> L-Cysteine. L-Cystathionine + H2O <=> L-Cysteine + Ammonia + 2-Oxobutanoate (R01001, EC 4.4.1.1). Catalysed by cystathionine gamma-lyase: Q9312_04685, Q9312_17495.

[Reaction sequence 3 (genes listed for only part of it)]
(1) L-Aspartate => 4-Phospho-L-aspartate. ATP + L-Aspartate <=> ADP + 4-Phospho-L-aspartate (R00480, EC 2.7.2.4). Catalysed by aspartate kinase: Q9312_10005; bifunctional aspartokinase / homoserine dehydrogenase 1: thrA (Q9312_16900); bifunctional aspartokinase / homoserine dehydrogenase 2: metL (Q9312_10760); bifunctional diaminopimelate decarboxylase / aspartate kinase: Q9312_00625.
(2) 4-Phospho-L-aspartate => L-Aspartate 4-semialdehyde. L-Aspartate 4-semialdehyde + Orthophosphate + NADP+ <=> 4-Phospho-L-aspartate + NADPH + H+ (R02291, EC 1.2.1.11). Catalysed by aspartate-semialdehyde dehydrogenase: Q9312_01960.
(3) L-Aspartate 4-semialdehyde <=> L-Homoserine. L-Homoserine + NAD+ <=> L-Aspartate 4-semialdehyde + NADH + H+ (R01773, EC 1.1.1.3). Catalysed by bifunctional aspartokinase / homoserine dehydrogenase 1: thrA; bifunctional aspartokinase / homoserine dehydrogenase 2: metL. Alternatively: L-Homoserine + NADP+ <=> L-Aspartate 4-semialdehyde + NADPH + H+ (R01775, EC 1.1.1.3). Catalysed by bifunctional aspartokinase / homoserine dehydrogenase 1: thrA; bifunctional aspartokinase / homoserine dehydrogenase 2: metL.
(4) L-Homoserine <=> O-Succinyl-L-homoserine. Succinyl-CoA + L-Homoserine <=> CoA + O-Succinyl-L-homoserine (R01777, EC 2.3.1.46). Catalysed by homoserine O-acetyltransferase/O-succinyltransferase: Q9312_10750.
(5) O-Succinyl-L-homoserine => L-Cystathionine. O-Succinyl-L-homoserine + L-Cysteine <=> L-Cystathionine + Succinate (R03260, EC 2.5.1.48). Catalysed by cystathionine gamma-synthase: metB (Q9312_10755).
(6) From the product of step 3: L-Homoserine => O-Phospho-L-homoserine. ATP + L-Homoserine <=> ADP + O-Phospho-L-homoserine (R01771, EC 2.7.1.39). Catalysed by homoserine kinase: thrB (Q9312_16895).
(7) O-Phospho-L-homoserine => L-Cystathionine. Reaction R13363. No gene is listed for this step.
(8) L-Cystathionine => L-Homocysteine. Reaction R01286. No gene is listed for this step.
(9) L-Homocysteine => L-Methionine. 5-Methyltetrahydrofolate + L-Homocysteine <=> Tetrahydrofolate + L-Methionine (R00946, EC 2.1.1.13). Catalysed by 5-methyltetrahydrofolate--homocysteine methyltransferase: metH (Q9312_08665).

[Reaction sequence 4 (genes listed for only part of it)]
(1) L-Methionine => S-Adenosyl-L-methionine. Orthophosphate + Diphosphate + S-Adenosyl-L-methionine <=> ATP + L-Methionine + H2O (R00177, EC 2.5.1.6). Catalysed by S-adenosylmethionine synthetase: metK (Q9312_11670).
(2) S-Adenosyl-L-methionine => S-Adenosyl-L-homocysteine. Reaction R04858. No gene is listed for this step.
(3) S-Adenosyl-L-homocysteine => L-Homocysteine. S-Adenosyl-L-homocysteine + H2O <=> Adenosine + L-Homocysteine (R00192, EC 3.13.2.1). Catalysed by adenosylhomocysteinase: ahcY (Q9312_11665).
(4) L-Serine + L-Homocysteine => L-Cystathionine. Reaction R01290 (Q9312_04690), as in step 1 of reaction sequence 2.

[Further reactions]
* S-Adenosyl-L-methionine => S-Adenosylmethioninamine. S-Adenosyl-L-methionine + H+ <=> S-Adenosylmethioninamine + CO2 (R00178, EC 4.1.1.50). Catalysed by S-adenosylmethionine decarboxylase: speD (Q9312_16890).
* S-Adenosylmethioninamine => 5'-Methylthioadenosine. S-Adenosylmethioninamine + Putrescine <=> 5'-Methylthioadenosine + Spermidine (R01920, EC 2.5.1.16). Catalysed by spermidine synthase: speE (Q9312_01150), Q9312_04680.
* 5'-Methylthioadenosine => S-Methyl-5-thio-D-ribose 1-phosphate. 5'-Methylthioadenosine + Orthophosphate <=> Adenine + S-Methyl-5-thio-D-ribose 1-phosphate (R01402, EC 2.4.2.28). Catalysed by purine-nucleoside/S-methyl-5'-thioadenosine phosphorylase / adenosine deaminase: pgeF (Q9312_05510).
* S-Methyl-5-thio-D-ribose 1-phosphate <=> S-Methyl-5-thio-D-ribulose 1-phosphate (R04420, EC 5.3.1.23). Catalysed by methylthioribose-1-phosphate isomerase: mtnA (Q9312_07730).
* L-Methionine => Methanethiol. L-Methionine + H2O <=> Methanethiol + Ammonia + 2-Oxobutanoate (R00654, EC 4.4.1.11). Catalysed by methionine-gamma-lyase: megL (Q9312_18005).
* 5'-Methylthioadenosine => 5'-S-Methyl-5'-thioinosine. 5'-Methylthioadenosine + H2O <=> 5'-S-Methyl-5'-thioinosine + Ammonia (R09660, EC 3.5.4.31). Catalysed by 5-methylthioadenosine/S-adenosylhomocysteine deaminase: Q9312_18650.
* 5'-S-Methyl-5'-thioinosine => S-Methyl-5-thio-D-ribose 1-phosphate. 5'-S-Methyl-5'-thioinosine + Orthophosphate <=> Hypoxanthine + S-Methyl-5-thio-D-ribose 1-phosphate (R09668, EC 2.4.2.44). Catalysed by 5'-methylthioinosine phosphorylase: Q9312_07960.
* S-Inosyl-L-homocysteine => S-Adenosyl-L-homocysteine. S-Adenosyl-L-homocysteine + H2O <=> S-Inosyl-L-homocysteine + Ammonia (R00193, EC 3.5.4.28). Catalysed by 5-methylthioadenosine/S-adenosylhomocysteine deaminase: Q9312_18650.
* L-Homoserine => O-Acetyl-L-homoserine. Acetyl-CoA + L-Homoserine <=> CoA + O-Acetyl-L-homoserine (R01776, EC 2.3.1.31). Catalysed by homoserine O-acetyltransferase/O-succinyltransferase: Q9312_10750.
* O-Acetyl-L-homoserine => L-Homocysteine. O-Acetyl-L-homoserine + Thiosulfate + Thioredoxin + H+ <=> L-Homocysteine + Sulfite + Thioredoxin disulfide + Acetate (R02026). Catalysed by cystathionine gamma-synthase: metB.
* O-Acetyl-L-homoserine => L-Cystathionine. O-Acetyl-L-homoserine + L-Cysteine <=> L-Cystathionine + Acetate (R03217, EC 2.5.1.48). Catalysed by cystathionine gamma-synthase: metB.
* O-Succinyl-L-homoserine => 2-Oxobutanoate. O-Succinyl-L-homoserine + H2O <=> 2-Oxobutanoate + Succinate + Ammonia (R00999, EC 2.5.1.48). Catalysed by cystathionine gamma-synthase: metB.
* 2-Oxobutanoate <=> (S)-2-Aminobutanoate. (S)-2-Aminobutanoate + 2-Oxoglutarate <=> 2-Oxobutanoate + L-Glutamate (R10991, EC 2.6.1.42). Catalysed by branched-chain amino acid aminotransferase: Q9312_05340, Q9312_16365.
* (S)-2-Aminobutanoate => gamma-L-Glutamyl-L-2-aminobutyrate. ATP + L-Glutamate + (S)-2-Aminobutanoate <=> ADP + Orthophosphate + gamma-L-Glutamyl-L-2-aminobutyrate (R10993, EC 6.3.2.2). Catalysed by glutamate---cysteine ligase: gshA (Q9312_06275).
* O-Succinyl-L-homoserine => L-Homocysteine. O-Succinyl-L-homoserine + Hydrogen sulfide <=> L-Homocysteine + Succinate (R01288, EC 2.5.1.48). Catalysed by cystathionine gamma-synthase: metB.
* L-Cysteine <=> Pyruvate. L-Cysteine + H2O <=> Hydrogen sulfide + Pyruvate + Ammonia (R00782, EC 4.4.1.1). Catalysed by cystathionine gamma-lyase: Q9312_04685, Q9312_17495.
* 3-Sulfino-L-alanine => 3-Sulfinylpyruvate. 3-Sulfino-L-alanine + 2-Oxoglutarate <=> 3-Sulfinylpyruvate + L-Glutamate (R02619, EC 2.6.1.1). Catalysed by aspartate aminotransferase: Q9312_06850; aspartate aminotransferase: Q9312_18635.
* Mercaptopyruvate => Pyruvate. Mercaptopyruvate + Thioredoxin <=> Hydrogen sulfide + Pyruvate + Thioredoxin disulfide (R03105, EC 2.8.1.2). Catalysed by thiosulfate/3-mercaptopyruvate sulfurtransferase: Q9312_04725.
* L-Cysteine <=> Mercaptopyruvate. L-Cysteine + 2-Oxoglutarate <=> Mercaptopyruvate + Glutamate (R00896, EC 2.6.1.1). Catalysed by aspartate aminotransferase: Q9312_06850; aspartate aminotransferase: Q9312_18635.
* L-Cysteate <=> 3-Sulfopyruvate. L-Cysteate + 2-Oxoglutarate <=> 3-Sulfopyruvate + L-Glutamate (R02433, EC 2.6.1.1). Catalysed by aspartate aminotransferase: Q9312_06850; aspartate aminotransferase: Q9312_18635.
* L-Cysteine <=> D-Cysteine (R00903, EC 5.1.1.10). Catalysed by amino-acid racemase: Q9312_09760.
* L-Cystine => Thiocysteine. L-Cystine + H2O <=> Pyruvate + Ammonia + Thiocysteine (R02408, EC 4.4.1.1). Catalysed by cystathionine gamma-lyase: Q9312_04685, Q9312_17495.
* L-Serine => Dehydroalanine. L-Serine <=> Dehydroalanine + H2O (R00590, EC 4.3.1.17). Catalysed by L-serine dehydratase: Q9312_04280.
* O-Phospho-L-serine <=> 3-Phosphonooxypyruvate. O-Phospho-L-serine + 2-Oxoglutarate <=> 3-Phosphonooxypyruvate + L-Glutamate (R04173, EC 2.6.1.52). Catalysed by phosphoserine aminotransferase: serC (Q9312_18660).
* 3-Phosphonooxypyruvate <=> 3-Phospho-D-glycerate. 3-Phospho-D-glycerate + NAD+ <=> 3-Phosphonooxypyruvate + NADH + H+ (R01513, EC 1.1.1.95). Catalysed by D-3-phosphoglycerate dehydrogenase / 2-oxoglutarate reductase: serA (Q9312_13375).
* O-Phospho-L-serine => L-Cysteine. O-Phospho-L-serine + Hydrogen sulfide <=> L-Cysteine + Orthophosphate (R07274, EC 2.5.1.47). Catalysed by cysteine synthase: cysK.
* L-Methionine S-oxide => L-Methionine. L-Methionine + Thioredoxin disulfide + H2O <=> L-Methionine S-oxide + Thioredoxin (R02025, EC 1.8.4.14). Catalysed by L-methionine (R)-S-oxide reductase: Q9312_03495.
* (2R)-3-Sulfolactate <=> 3-Sulfopyruvate. (2R)-3-Sulfolactate + NAD+ <=> 3-Sulfopyruvate + NADH + H+ (R07136, EC 1.1.1.37). Catalysed by malate dehydrogenase: Q9312_14400.

[Compounds on the reference map, across all species]
S-Adenosyl-L-methionine; S-Adenosyl-L-homocysteine; Pyruvate; L-Alanine; L-Aspartate; Glutathione; Sulfate; L-Serine; L-Methionine; Sulfite; L-Cysteine; 2-Oxobutanoate; L-Homocysteine; 5'-Methylthioadenosine; 3-Phospho-D-glycerate; L-Homoserine; Hydrogen sulfide; Methanethiol; L-Aspartate 4-semialdehyde; L-Cystine; L-Cysteate; 3-Sulfino-L-alanine; D-Cysteine; Mercaptopyruvate; O-Acetyl-L-serine; O-Phospho-L-serine; O-Acetyl-L-homoserine; O-Phospho-L-homoserine; O-Succinyl-L-homoserine; S-Adenosylmethioninamine; 4-Methylthio-2-oxobutanoic acid; 1-Aminocyclopropane-1-carboxylate; L-Homocystine; Thiocysteine; Dehydroalanine; L-Cystathionine; (S)-2-Aminobutanoate; L-Methionine S-oxide; 4-Phospho-L-aspartate; 5-Methylthio-D-ribose; N-Formylmethionine; 3-Phosphonooxypyruvate; S-Inosyl-L-homocysteine; S-Ribosyl-L-homocysteine; S-Methyl-5-thio-D-ribose 1-phosphate; S-Methyl-5-thio-D-ribulose 1-phosphate; Nicotianamine; Aminoacyl-L-methionine; S-Glutathionyl-L-cysteine; 3-Sulfinylpyruvate; 3-Sulfopyruvate; 3-Mercaptolactate; S-Sulfo-L-cysteine; Ethylene; 3-(Methylthio)propanoate; Sulfur dioxide; 1-Deoxy-D-xylulose 5-phosphate; HSO3-; (S)-3-Sulfolactate; (2R)-3-Sulfolactate; 1,2-Dihydroxy-5-(methylthio)pent-1-en-3-one; 2,3-Diketo-5-methylthiopentyl-1-phosphate; 2-Hydroxy-3-keto-5-methylthiopentenyl-1-phosphate; N-Acyl-L-homoserine lactone; 5'-S-Methyl-5'-thioinosine; gamma-L-Glutamyl-L-2-aminobutyrate; Ophthalmate; S-Methyl-1-thio-D-xylulose 5-phosphate

The pathway described above: Cysteine and methionine metabolism - Pleionea litopenaei
KEGG pathway plei00270
Class: Metabolism > Amino acid metabolism

Cysteine and methionine are sulfur-containing amino acids. Cysteine is synthesized from serine through different pathways in different organism groups. In bacteria and plants, cysteine is converted from serine (via acetylserine) by transfer of hydrogen sulfide. In animals, methionine-derived homocysteine is used as sulfur source and its condensation product with serine (cystathionine) is converted to cysteine. Cysteine is metabolized to pyruvate in multiple routes. Methionine is an essential amino acid, which animals cannot synthesize. In bacteria and plants, methionine is synthesized from aspartate. S-Adenosylmethionine (SAM), synthesized from methionine and ATP, is a methyl group donor in many important transfer reactions including DNA methylation for regulation of gene expression. SAM may also be used to regenerate methionine in the methionine salvage pathway.

[Modules complete in this genome]
* Cysteine biosynthesis, serine => cysteine (M00021)
* Cysteine biosynthesis, homocysteine + serine => cysteine (M00338)

[Related pathways]
* Glycolysis / Gluconeogenesis; Alanine, aspartate and glutamate metabolism; Glycine, serine and threonine metabolism; Valine, leucine and isoleucine biosynthesis; Taurine and hypotaurine metabolism; Glutathione metabolism; Pyruvate metabolism; Propanoate metabolism; Pantothenate and CoA biosynthesis; Terpenoid backbone biosynthesis; Sulfur metabolism
